Organism: Galdieria sulphuraria
Source: MapMan bin assignment (Mercator4 X4, Ensembl Plants 39)

Genes assigned to this bin (1):
- Gasu_34020 (YggT family protein)

MapMan bin: Photosynthesis > photophosphorylation > cytochrome b6/f complex > assembly > CCB cytochrome b6 maturation system (system IV) > CCB3 component
Identifier: 1.1.2.9.1.3
Parent bin: Photosynthesis > photophosphorylation > cytochrome b6/f complex > assembly > CCB cytochrome b6 maturation system (system IV)
